IMP biosynthesis via de novo pathway in Campylobacter curvus 525.92

Class: Purine metabolism. Proteins placed by automatic annotation (unreviewed entries).

Sub-pathway: N(1)-(5-phospho-D-ribosyl)glycinamide from 5-phospho-alpha-D-ribose 1-diphosphate
Step 1 of 2: amidophosphoribosyltransferase (EC 2.4.2.14). Genes: purF (CCV52592_0845, A7GWC8)
  5-phospho-beta-D-ribosylamine + L-glutamate + diphosphate = 5-phospho-alpha-D-ribose 1-diphosphate + L-glutamine + H2O [RHEA:14905]
Step 2 of 2: phosphoribosylamine--glycine ligase (EC 6.3.4.13). Genes: purD (CCV52592_0949, A7GX75)
  5-phospho-beta-D-ribosylamine + glycine + ATP = N(1)-(5-phospho-beta-D-ribosyl)glycinamide + ADP + phosphate + H(+) [RHEA:17453]

Sub-pathway: N(2)-formyl-N(1)-(5-phospho-D-ribosyl)glycinamide from N(1)-(5-phospho-D-ribosyl)glycinamide (10-formyl THF route)
Step 1 of 1: phosphoribosylglycinamide formyltransferase 1 (EC 2.1.2.2). Genes: purN (CCV52592_1504, A7GW50)
  N(1)-(5-phospho-beta-D-ribosyl)glycinamide + (6R)-10-formyltetrahydrofolate = N(2)-formyl-N(1)-(5-phospho-beta-D-ribosyl)glycinamide + (6S)-5,6,7,8-tetrahydrofolate + H(+) [RHEA:15053]

Sub-pathway: 5-amino-1-(5-phospho-D-ribosyl)imidazole from N(2)-formyl-N(1)-(5-phospho-D-ribosyl)glycinamide
Step 1 of 2: phosphoribosylformylglycinamidine synthase (EC 6.3.5.3). Genes: purS (CCV52592_2004, A7GYK8)
  N(2)-formyl-N(1)-(5-phospho-beta-D-ribosyl)glycinamide + L-glutamine + ATP + H2O = 2-formamido-N(1)-(5-O-phospho-beta-D-ribosyl)acetamidine + L-glutamate + ADP + phosphate + H(+) [RHEA:17129]
Step 1 of 2: phosphoribosylformylglycinamidine synthase (EC 6.3.5.3); glutaminase (EC 3.5.1.2). Genes: purQ (CCV52592_2003, A7GYK9)
  N(2)-formyl-N(1)-(5-phospho-beta-D-ribosyl)glycinamide + L-glutamine + ATP + H2O = 2-formamido-N(1)-(5-O-phospho-beta-D-ribosyl)acetamidine + L-glutamate + ADP + phosphate + H(+) [RHEA:17129]
  L-glutamine + H2O = L-glutamate + NH4(+) [RHEA:15889]
Step 2 of 2: phosphoribosylformylglycinamidine cyclo-ligase (EC 6.3.3.1). Genes: purM (CCV52592_0351, A7GVX5)
  2-formamido-N(1)-(5-O-phospho-beta-D-ribosyl)acetamidine + ATP = 5-amino-1-(5-phospho-beta-D-ribosyl)imidazole + ADP + phosphate + H(+) [RHEA:23032]

Sub-pathway: 5-amino-1-(5-phospho-D-ribosyl)imidazole-4-carboxylate from 5-amino-1-(5-phospho-D-ribosyl)imidazole (N5-CAIR route)
Step 2 of 2: 5-(carboxyamino)imidazole ribonucleotide mutase (EC 5.4.99.18). Genes: purE (CCV52592_0281, A7GZC2)
  5-carboxyamino-1-(5-phospho-D-ribosyl)imidazole + H(+) = 5-amino-1-(5-phospho-D-ribosyl)imidazole-4-carboxylate [RHEA:13193]

Sub-pathway: 5-amino-1-(5-phospho-D-ribosyl)imidazole-4-carboxamide from 5-amino-1-(5-phospho-D-ribosyl)imidazole-4-carboxylate
Step 2 of 2: adenylosuccinate lyase (EC 4.3.2.2). Genes: purB (CCV52592_1121, A7GVW1)
  (2S)-2-[5-amino-1-(5-phospho-beta-D-ribosyl)imidazole-4-carboxamido]succinate = 5-amino-1-(5-phospho-beta-D-ribosyl)imidazole-4-carboxamide + fumarate [RHEA:23920]
  N(6)-(1,2-dicarboxyethyl)-AMP = fumarate + AMP [RHEA:16853]

Sub-pathway: formate from 10-formyl-5,6,7,8-tetrahydrofolate
Step 1 of 1: formyltetrahydrofolate deformylase (EC 3.5.1.10). Genes: purU (CCV52592_1370, A7GXZ6)
  (6R)-10-formyltetrahydrofolate + H2O = (6S)-5,6,7,8-tetrahydrofolate + formate + H(+) [RHEA:19833]

Not placed at a step:
Other members. Genes: CCV52592_0005 (A7GWX3)
